MapMan bin: Protein homeostasis > ubiquitin-proteasome system > membrane-associated protein degradation > ER-associated protein degradation (ERAD) > HRD1 E3 ubiquitin ligase complex > E3 ubiquitin ligase component HRD1
Species: Carica papaya
Database: MapMan bin assignment (PLAZA 5.0)
Identifier: 19.2.4.2.1.1
Parent bin: Protein homeostasis > ubiquitin-proteasome system > membrane-associated protein degradation > ER-associated protein degradation (ERAD) > HRD1 E3 ubiquitin ligase complex

Genes assigned to this bin (2):
- Cpa.g.sc39.63
- Cpa.g.sc39.64
